Nicotinate and nicotinamide metabolism - Chromohalobacter israelensis
KEGG pathway csa00760
Organism: Chromohalobacter israelensis (Prokaryotes > Bacteria > other Gammaproteobacteria > Chromohalobacter)
Projected from a reference pathway through KEGG orthologs, so not all of it need apply to this organism.
Class: Metabolism > Metabolism of cofactors and vitamins

NAD biosynthesis, aspartate => quinolinate => NAD (module M00115, complete in this genome)
1. L-Aspartate => Iminoaspartate. L-Aspartate + NAD+ <=> Iminoaspartate + NADH + H+ (R07410, EC 1.4.1.21). Catalysed by aspartate dehydrogenase: Csal_0141. Alternatively: L-Aspartate + NADP+ <=> Iminoaspartate + NADPH + H+ (R07407, EC 1.4.1.21). Catalysed by aspartate dehydrogenase: Csal_0141.
2. Iminoaspartate => Quinolinate. Quinolinate + 2 H2O + Orthophosphate <=> Iminoaspartate + Glycerone phosphate (R04292, EC 2.5.1.72). Catalysed by quinolinate synthase: Csal_0852.
3. Quinolinate => Nicotinate D-ribonucleotide. Nicotinate D-ribonucleotide + Diphosphate + CO2 <=> Quinolinate + 5-Phospho-alpha-D-ribose 1-diphosphate (R03348, EC 2.4.2.19). Catalysed by nicotinate-nucleotide pyrophosphorylase (carboxylating): Csal_0853.
4. Nicotinate D-ribonucleotide <=> Deamino-NAD+. ATP + Nicotinate D-ribonucleotide <=> Diphosphate + Deamino-NAD+ (R03005, EC 2.7.7.1, 2.7.7.18). Catalysed by nicotinate-nucleotide adenylyltransferase: Csal_1542; bifunctional NMN adenylyltransferase/nudix hydrolase: Csal_1837.
5. Deamino-NAD+ => NAD+. ATP + Deamino-NAD+ + L-Glutamine + H2O <=> AMP + Diphosphate + NAD+ + L-Glutamate (R00257, EC 6.3.5.1). Catalysed by NAD+ synthase (glutamine-hydrolysing): Csal_0495.

Further reactions
- Succinate semialdehyde => Succinate. Succinate semialdehyde + NAD+ + H2O <=> Succinate + NADH + H+ (R00713, EC 1.2.1.16). Catalysed by succinate-semialdehyde dehydrogenase / glutarate-semialdehyde dehydrogenase: Csal_0352, Csal_0646, Csal_1290, Csal_2291, Csal_3191.
- Succinate semialdehyde => Succinate. Succinate semialdehyde + NADP+ + H2O <=> Succinate + NADPH + H+ (R00714, EC 1.2.1.16, 1.2.1.79). Catalysed by succinate-semialdehyde dehydrogenase / glutarate-semialdehyde dehydrogenase: Csal_0352, Csal_0646, Csal_1290, Csal_2291, Csal_3191.
- Nicotinate D-ribonucleotide <=> Nicotinate. Nicotinate D-ribonucleotide + Diphosphate + ADP + Orthophosphate <=> Nicotinate + 5-Phospho-alpha-D-ribose 1-diphosphate + ATP + H2O + H+ (R01724, EC 6.3.4.21). Catalysed by nicotinate phosphoribosyltransferase: Csal_0941.
- Nicotinate D-ribonucleotide => Nicotinate D-ribonucleoside. Nicotinate D-ribonucleotide + H2O <=> Nicotinate D-ribonucleoside + Orthophosphate (R03346, EC 3.1.3.5). Catalysed by 5'-nucleotidase: Csal_0794; 5'/3'-nucleotidase: Csal_2635.
- Nicotinate D-ribonucleoside <=> Nicotinate. Nicotinate D-ribonucleoside + Orthophosphate <=> Nicotinate + alpha-D-Ribose 1-phosphate + H+ (R02295, EC 2.4.2.1). Catalysed by purine-nucleoside phosphorylase: Csal_0828.
- Deamino-NAD+ => Nicotinate D-ribonucleotide. Deamino-NAD+ + H2O <=> AMP + Nicotinate D-ribonucleotide (R03004, EC 3.6.1.22, 3.6.1.9). Catalysed by NAD+ diphosphatase: Csal_1940; nucleoside triphosphate diphosphatase: Csal_1639.
- Nicotinamide => Nicotinate. Nicotinamide + H2O <=> Nicotinate + Ammonia (R01268, EC 3.5.1.19). Catalysed by nicotinamidase/pyrazinamidase: Csal_2870.
- NAD+ => Nicotinamide D-ribonucleotide. NAD+ + H2O <=> AMP + Nicotinamide D-ribonucleotide (R00103, EC 3.6.1.22, 3.6.1.9). Catalysed by NAD+ diphosphatase: Csal_1940; nucleoside triphosphate diphosphatase: Csal_1639.
- Nicotinamide D-ribonucleotide <=> NAD+. ATP + Nicotinamide D-ribonucleotide <=> Diphosphate + NAD+ (R00137, EC 2.7.7.1, 2.7.7.18). Catalysed by nicotinate-nucleotide adenylyltransferase: Csal_1542; bifunctional NMN adenylyltransferase/nudix hydrolase: Csal_1837.
- NAD+ => NADP+. ATP + NAD+ <=> ADP + NADP+ (R00104, EC 2.7.1.23). Catalysed by NAD+ kinase: Csal_1307.
- NAD+ <=> NADP+. NADPH + NAD+ <=> NADP+ + NADH (R00112, EC 1.6.1.1). Catalysed by NAD(P) transhydrogenase: Csal_1577.
- NAD+ => Nicotinamide. NAD+ + Histone N6-acetyl-L-lysine + H2O <=> Nicotinamide + Histone-L-lysine + O-Acetyl-ADP-ribose + H+ (R10633, EC 2.3.1.286). Catalysed by NAD-dependent protein deacetylase/lipoamidase: Csal_2892.
- NAD+ => Nicotinamide. NAD+ + Protein N6-acetyl-L-lysine + H2O <=> Nicotinamide + Protein lysine + O-Acetyl-ADP-ribose + H+ (R10634, EC 2.3.1.286). Catalysed by NAD-dependent protein deacetylase/lipoamidase: Csal_2892.
- NAD+ <=> NADP+. NADPH + NAD+ + H+ <=> NADP+ + NADH + H+ (R13176, EC 7.1.1.1). Catalysed by proton-translocating NAD(P)+ transhydrogenase subunit alpha: Csal_2492; proton-translocating NAD(P)+ transhydrogenase subunit beta: Csal_2491.
- Nicotinamide D-ribonucleotide => Nicotinate D-ribonucleotide. Nicotinamide D-ribonucleotide + H2O <=> Nicotinate D-ribonucleotide + Ammonia (R02322, EC 3.5.1.42). Catalysed by nicotinamide-nucleotide amidase: Csal_0622.
- Nicotinamide D-ribonucleotide => Nicotinamide-beta-riboside. Nicotinamide D-ribonucleotide + H2O <=> Nicotinamide-beta-riboside + Orthophosphate (R02323, EC 3.1.3.5). Catalysed by 5'-nucleotidase: Csal_0794; 5'/3'-nucleotidase: Csal_2635.
- Nicotinamide-beta-riboside <=> Nicotinamide. Nicotinamide-beta-riboside + Orthophosphate <=> Nicotinamide + alpha-D-Ribose 1-phosphate (R02294, EC 2.4.2.1). Catalysed by purine-nucleoside phosphorylase: Csal_0828.

Modules complete in this genome
- NAD biosynthesis, aspartate => quinolinate => NAD (M00115)
